Gut microbiome atlas model msp_0440: D-Alanine metabolism
Organism: unclassified Roseburia (metagenomic species pangenome msp_0440)
3 reactions.
The model file names no subsystems; reactions are grouped by the subsystem or pathway that their identifiers have in BiGG, VMH, KEGG or MetaCyc, so a group may be only a fragment of its pathway.

1. L-Alanine racemase, EC 5.1.1.1
   L-Alanine <-> D-Alanine  (cytosol)

2. D-AlanineD-Alanine ligase (ADP-forming), EC 6.3.2.4
   ATP + 2 D-Alanine -> ADP + Phosphate + H+ + Ala-Ala  (cytosol)

3. D-Alanine:poly(ribitol phosphate) ligase (AMP-forming), EC 6.1.1.13
   ATP + D-Alanine + (Ribitol phosphate)n <-> PPi + AMP + O-D-Alanyl-poly(ribitol phosphate)  (cytosol)